A KEGG organism pathway
Organism: Nonlabens marinus (Prokaryotes > Bacteria > Bacteroidota > Nonlabens)
The steps and any description are KEGG's general ones. This genome's genes are matched to them by orthology.
Only part of this genome's gene assignments is listed here.

Reaction sequence 1 (genes listed for only part of it):
1) Pantothenate => D-4'-Phosphopantothenate. ATP + Pantothenate <=> ADP + D-4'-Phosphopantothenate (R03018, EC 2.7.1.33). Catalysed by type III pantothenate kinase: NMS_1442.
2) D-4'-Phosphopantothenate => (R)-4'-Phosphopantothenoyl-L-cysteine. Reaction R04230 or R04231.
3) (R)-4'-Phosphopantothenoyl-L-cysteine => Pantetheine 4'-phosphate. Reaction R03269.
4) Pantetheine 4'-phosphate <=> Dephospho-CoA. ATP + Pantetheine 4'-phosphate <=> Diphosphate + Dephospho-CoA (R03035, EC 2.7.7.3). Catalysed by pantetheine-phosphate adenylyltransferase: NMS_0255.
5) Dephospho-CoA => CoA. ATP + Dephospho-CoA <=> ADP + CoA (R00130, EC 2.7.1.24). Catalysed by dephospho-CoA kinase: NMS_1879.

Reaction sequence 2 (genes listed for only part of it):
1) L-Valine <=> 3-Methyl-2-oxobutanoic acid. Reaction R01214.
2) 3-Methyl-2-oxobutanoic acid => 2-Dehydropantoate. 5,10-Methylenetetrahydrofolate + 3-Methyl-2-oxobutanoic acid + H2O <=> Tetrahydrofolate + 2-Dehydropantoate (R01226, EC 2.1.2.11). Catalysed by 3-methyl-2-oxobutanoate hydroxymethyltransferase: NMS_2551.
3) 2-Dehydropantoate <=> (R)-Pantoate. Reaction R02472.
4) New starting compound: L-Aspartate => beta-Alanine. L-Aspartate <=> beta-Alanine + CO2 (R00489, EC 4.1.1.11). Catalysed by aspartate 1-decarboxylase: NMS_0719.
5) (R)-Pantoate + beta-Alanine => Pantothenate. ATP + (R)-Pantoate + beta-Alanine <=> AMP + Diphosphate + Pantothenate (R02473, EC 6.3.2.1). Catalysed by pantoate--beta-alanine ligase: NMS_0718.

Further reactions:
* 3-Aminopropanal => beta-Alanine. 3-Aminopropanal + NAD+ + H2O <=> beta-Alanine + NADH + H+ (R00904, EC 1.2.1.3). Catalysed by aldehyde dehydrogenase (NAD+): NMS_2446.
* Acyl-carrier protein => Pantetheine 4'-phosphate + Apo-[acyl-carrier protein]. Acyl-carrier protein + H2O <=> Pantetheine 4'-phosphate + Apo-[acyl-carrier protein] (R01623, EC 3.1.4.14). Catalysed by acyl carrier protein phosphodiesterase: NMS_2426.
* Pantetheine => Pantetheine 4'-phosphate. ATP + Pantetheine <=> ADP + Pantetheine 4'-phosphate (R02971, EC 2.7.1.33). Catalysed by type III pantothenate kinase: NMS_1442.
* N-((R)-Pantothenoyl)-L-cysteine => (R)-4'-Phosphopantothenoyl-L-cysteine. ATP + N-((R)-Pantothenoyl)-L-cysteine <=> ADP + (R)-4'-Phosphopantothenoyl-L-cysteine (R04391, EC 2.7.1.33). Catalysed by type III pantothenate kinase: NMS_1442.

This pathway is Pantothenate and CoA biosynthesis - Nonlabens marinus.
KEGG pathway nmf00770
Class: Metabolism > Metabolism of cofactors and vitamins

Modules complete in this genome:
* Coenzyme A biosynthesis, pantothenate => CoA (M00120)
